A KEGG organism pathway
Organism: Providencia rustigianii (Prokaryotes > Bacteria > Enterobacteria > Providencia)
Genes are placed on KEGG's reference pathway by orthology. The organism may not use every step.

## Reactions
- Palmitoyl-CoA => Hexadecanoic acid. Palmitoyl-CoA + H2O <=> CoA + Hexadecanoic acid (R01274, EC 3.1.2.2, 3.1.2.20, 3.1.2.-). Catalysed by acyl-CoA thioesterase I: tesA (NCTC6933_02945); acyl-CoA thioesterase II: tesB (NCTC6933_00842); acyl-CoA thioesterase: NCTC6933_02010.

The pathway described above: Biosynthesis of unsaturated fatty acids - Providencia rustigianii
KEGG pathway prj01040
Class: Metabolism > Lipid metabolism
